DTDP-L-rhamnose biosynthesis in Anaerococcus hydrogenalis ACS-025-V-Sch4

Class: Carbohydrate biosynthesis. Proteins placed by automatic annotation (unreviewed entries).

Other members. Genes: HMPREF9246_1111 (F0H099)
